MapMan bin: Cell cycle organisation > mitosis and meiosis > metaphase to anaphase transition > Anaphase-Promoting Complex/Cyclosome (APC/C)-dependent ubiquitination > APC/C E3 ubiquitin protein ligase complex > platform subcomplex > component APC4
Species: Lactuca sativa
Database: MapMan bin assignment (PLAZA 5.0)
Identifier: 13.3.3.1.1.1.2
Parent bin: Cell cycle organisation > mitosis and meiosis > metaphase to anaphase transition > Anaphase-Promoting Complex/Cyclosome (APC/C)-dependent ubiquitination > APC/C E3 ubiquitin protein ligase complex > platform subcomplex

Genes assigned to this bin (1):
- Lsat_1_v5_gn_4_57080
